CMP-3-deoxy-D-manno-octulosonate biosynthesis in Fermentimonas caenicola

Class: Nucleotide-sugar biosynthesis. Proteins placed by automatic annotation (unreviewed entries).

Sub-pathway: CMP-3-deoxy-D-manno-octulosonate from 3-deoxy-D-manno-octulosonate and CTP
Step 1 of 1: 3-deoxy-manno-octulosonate cytidylyltransferase (EC 2.7.7.38). Genes: kdsB (ING2E5B_1253, A0A098C0R5)
  3-deoxy-alpha-D-manno-oct-2-ulosonate + CTP = CMP-3-deoxy-beta-D-manno-octulosonate + diphosphate [RHEA:23448]
